D-gluconate degradation in Rhinolophus ferrumequinum

Class: Carbohydrate acid metabolism. Proteins placed by automatic annotation (unreviewed entries).

Member: gluconokinase (EC 2.7.1.12). Genes: IDNK (A0A671FAK9)
  D-gluconate + ATP = 6-phospho-D-gluconate + ADP + H(+) [RHEA:19433]
